Organism: Streptomyces malaysiense. Proteins placed by automatic annotation (unreviewed entries).

Member: glutamate--cysteine ligase (EC 6.3.2.2). Genes: egtA (VT52_031060, A0A1J4PUV8)
  L-cysteine + L-glutamate + ATP = gamma-L-glutamyl-L-cysteine + ADP + phosphate + H(+) [RHEA:13285]
Member: L-histidine N(alpha)-methyltransferase (EC 2.1.1.44). Genes: egtD (VT52_031075, A0A1J4PSS3)
  L-histidine + 3 S-adenosyl-L-methionine = hercynine + 3 S-adenosyl-L-homocysteine + 3 H(+) [RHEA:38471]
Member: gamma-glutamyl hercynylcysteine S-oxide synthase (EC 1.14.99.50). Genes: egtB (VT52_031065, A0A1J4PV91)
  gamma-L-glutamyl-L-cysteine + hercynine + O2 = gamma-L-glutamyl-hercynylcysteine S-oxide + H2O [RHEA:42672]
Member: gamma-glutamyl hercynylcysteine S-oxide hydrolase (EC 3.5.1.118). Genes: egtC (VT52_031070, A0A1J4PSN1)
  gamma-L-glutamyl-hercynylcysteine S-oxide + H2O = S-(hercyn-2-yl)-L-cysteine S-oxide + L-glutamate [RHEA:42684]

Pathway: ergothioneine biosynthesis (amino-acid biosynthesis) in Streptomyces malaysiense.
